Chloroalkane and chloroalkene degradation in Pseudogulbenkiania sp. (strain NH8B)
Subsystem of Path2Models BMID000000141975, a genome-scale metabolic model of Pseudogulbenkiania sp. (strain NH8B). It holds 10 reactions and 7 genes.
The model assigns no subsystems; reactions are grouped by the KEGG pathway of their KEGG reaction, so a group may be only a fragment of its pathway. Arrows are two-way because the pipeline did not curate directions.

- H2O + trans-3-Chloroallyl aldehyde <=> 2 H(+) + 3-chloroacrylate in the intracellular. R05237 (EC 1.2.1.3), encoded by NH8B_2544 or NH8B_3453. KEGG R05237.
- H2O + cis-3-Chloroallyl aldehyde <=> 2 H(+) + cis-3-Chloroacrylic acid in the intracellular. R05238 (EC 1.2.1.3), encoded by NH8B_2544 or NH8B_3453. KEGG R05238.
- H(+) + NADH(2-) + trans-3-Chloroallyl aldehyde <=> 3-chloroprop-2-en-1-ol + NAD(+) in the intracellular. trans-3-Chloro-2-propene-1-ol:NAD+ oxidoreductase (EC 1.1.1.1), encoded by NH8B_1367. KEGG R05233.
- H(+) + NADH(2-) + cis-3-Chloroallyl aldehyde <=> cis-3-chloroprop-2-en-1-ol + NAD(+) in the intracellular. cis-3-chloro-2-propene-1-ol:NAD+ oxidoreductase (EC 1.1.1.1), encoded by NH8B_1367. KEGG R05234.
- H2O + formaldehyde + NAD(+) <=> 2 H(+) + NADH(2-) + formate in the intracellular. Formaldehyde:NAD+ oxidoreductase (EC 1.2.1.22, 1.2.1.24, 1.2.1.3, 1.2.1.32, 1.2.1.46, 1.5.1.12), encoded by NH8B_0457. KEGG R00604.
- 5 H(+) + 2 formate + 3 Cl(-) + NAD(+) <=> H(+) + NADH(2-) + trichloroethene + 2 H2O + dioxygen in the intracellular. toluene dioxygenase (EC 1.14.12.11), encoded by NH8B_2003 or NH8B_2175. KEGG R09152.
- 4 H(+) + 3 Cl(-) + glyoxylate + NAD(+) <=> H(+) + NADH(2-) + trichloroethene + H2O + dioxygen in the intracellular. toluene dioxygenase (EC 1.14.12.11), encoded by NH8B_2003 or NH8B_2175. KEGG R09151.
- 2 H(+) + NADH(2-) + chloroacetate <=> chloroacetaldehyde + H2O + NAD(+) in the intracellular. Chloroacetaldehyde:NAD+ oxidoreductase (EC 1.2.1.-, 1.2.1.3), encoded by NH8B_2544 or NH8B_3453. KEGG R05286.
- 2 H(+) + chloroacetaldehyde + 2 ferrocytochrome c <=> 2 ferricytochrome c + 2-chloroethanol in the intracellular. 2-chloroethanol:cytochrome c oxidoreductase (EC 1.1.2.8), encoded by NH8B_3445. KEGG R05285.
- 2 H(+) + 2 a reduced cytochrome cL + chloroacetaldehyde <=> 2-chloroethanol + 2 Cytochrome cL in the intracellular. 2-chloroethanol:cytochrome c oxidoreductase (EC 1.1.2.7), encoded by NH8B_3445. KEGG R09128.